# Pinene, camphor and geraniol degradation - Catenovulum adriaticum
KEGG pathway catt00907
Organism: Catenovulum adriaticum (Prokaryotes > Bacteria > other Gammaproteobacteria > Catenovulum)
Genes are placed on KEGG's reference pathway by orthology. The organism may not use every step.
Class: Metabolism > Metabolism of terpenoids and polyketides

[Reactions]
  7-Methyl-3-oxo-6-octenoyl-CoA => 5-Methylhex-4-enoyl-CoA. 7-Methyl-3-oxo-6-octenoyl-CoA + CoA <=> 5-Methylhex-4-enoyl-CoA + Acetyl-CoA (R08091, EC 2.3.1.16). Catalysed by acetyl-CoA acyltransferase: fadA (OLW01_12685), fadI (OLW01_05815).
  (2E)-5-Methylhexa-2,4-dienoyl-CoA => 3-Hydroxy-5-methylhex-4-enoyl-CoA. (2E)-5-Methylhexa-2,4-dienoyl-CoA + H2O <=> 3-Hydroxy-5-methylhex-4-enoyl-CoA (R08093, EC 4.2.1.17). Catalysed by 3-hydroxyacyl-CoA dehydrogenase / enoyl-CoA hydratase / 3-hydroxybutyryl-CoA epimerase: fadJ (OLW01_05820); 3-hydroxyacyl-CoA dehydrogenase / enoyl-CoA hydratase / 3-hydroxybutyryl-CoA epimerase / enoyl-CoA isomerase: fadB (OLW01_12680).
  3-Hydroxy-5-methylhex-4-enoyl-CoA => 5-Methyl-3-oxo-4-hexenoyl-CoA. 3-Hydroxy-5-methylhex-4-enoyl-CoA + NAD+ <=> 5-Methyl-3-oxo-4-hexenoyl-CoA + NADH + H+ (R08094, EC 1.1.1.35). Catalysed by 3-hydroxyacyl-CoA dehydrogenase / enoyl-CoA hydratase / 3-hydroxybutyryl-CoA epimerase: fadJ; 3-hydroxyacyl-CoA dehydrogenase / enoyl-CoA hydratase / 3-hydroxybutyryl-CoA epimerase / enoyl-CoA isomerase: fadB.
  5-Methyl-3-oxo-4-hexenoyl-CoA => 3-Methylcrotonyl-CoA. 5-Methyl-3-oxo-4-hexenoyl-CoA + CoA <=> 3-Methylcrotonyl-CoA + Acetyl-CoA (R08095, EC 2.3.1.16). Catalysed by acetyl-CoA acyltransferase: fadA, fadI.
  cis-2-Methyl-5-isopropylhexa-2,5-dienoyl-CoA => 3-Hydroxy-2,6-dimethyl-5-methylene-heptanoyl-CoA. cis-2-Methyl-5-isopropylhexa-2,5-dienoyl-CoA + H2O <=> 3-Hydroxy-2,6-dimethyl-5-methylene-heptanoyl-CoA (R06411, EC 4.2.1.17). Catalysed by 3-hydroxyacyl-CoA dehydrogenase / enoyl-CoA hydratase / 3-hydroxybutyryl-CoA epimerase: fadJ; 3-hydroxyacyl-CoA dehydrogenase / enoyl-CoA hydratase / 3-hydroxybutyryl-CoA epimerase / enoyl-CoA isomerase: fadB.
  trans-2-Methyl-5-isopropylhexa-2,5-dienoyl-CoA => 3-Hydroxy-2,6-dimethyl-5-methylene-heptanoyl-CoA. trans-2-Methyl-5-isopropylhexa-2,5-dienoyl-CoA + H2O <=> 3-Hydroxy-2,6-dimethyl-5-methylene-heptanoyl-CoA (R06412, EC 4.2.1.17). Catalysed by 3-hydroxyacyl-CoA dehydrogenase / enoyl-CoA hydratase / 3-hydroxybutyryl-CoA epimerase: fadJ; 3-hydroxyacyl-CoA dehydrogenase / enoyl-CoA hydratase / 3-hydroxybutyryl-CoA epimerase / enoyl-CoA isomerase: fadB.
